A KEGG organism pathway
Organism: Paraburkholderia xenovorans LB400 (Prokaryotes > Bacteria > Betaproteobacteria > Paraburkholderia)
Derived from the reference map by orthology, which does not show that the pathway is active here.

## Reaction sequence 1 (genes listed for only part of it)
1) UDP-N-acetyl-alpha-D-glucosamine => UDP-3-O-(3-hydroxytetradecanoyl)-N-acetylglucosamine. (3R)-3-Hydroxytetradecanoyl-[acyl-carrier protein] + UDP-N-acetyl-alpha-D-glucosamine <=> Acyl-carrier protein + UDP-3-O-(3-hydroxytetradecanoyl)-N-acetylglucosamine (R04567, EC 2.3.1.129). Catalysed by UDP-N-acetylglucosamine acyltransferase: lpxA (DR64_3859).
2) UDP-3-O-(3-hydroxytetradecanoyl)-N-acetylglucosamine => UDP-3-O-(3-hydroxytetradecanoyl)-D-glucosamine. UDP-3-O-(3-hydroxytetradecanoyl)-N-acetylglucosamine + H2O <=> UDP-3-O-(3-hydroxytetradecanoyl)-D-glucosamine + Acetate (R04587, EC 3.5.1.108). Catalysed by UDP-3-O-[3-hydroxymyristoyl] N-acetylglucosamine deacetylase: lpxC (DR64_2669).
3) UDP-3-O-(3-hydroxytetradecanoyl)-D-glucosamine => UDP-2,3-bis(3-hydroxytetradecanoyl)glucosamine. UDP-3-O-(3-hydroxytetradecanoyl)-D-glucosamine + (3R)-3-Hydroxytetradecanoyl-[acyl-carrier protein] <=> UDP-2,3-bis(3-hydroxytetradecanoyl)glucosamine + Acyl-carrier protein (R04550, EC 2.3.1.191). Catalysed by UDP-3-O-[3-hydroxymyristoyl] glucosamine N-acyltransferase: lpxD (DR64_3857).
4) UDP-2,3-bis(3-hydroxytetradecanoyl)glucosamine => Lipid X. UDP-2,3-bis(3-hydroxytetradecanoyl)glucosamine + H2O <=> UMP + Lipid X (R04549, EC 3.6.1.54). Catalysed by UDP-2,3-diacylglucosamine hydrolase: lpxH (DR64_3780).
5) UDP-2,3-bis(3-hydroxytetradecanoyl)glucosamine + Lipid X => Lipid A disaccharide. UDP-2,3-bis(3-hydroxytetradecanoyl)glucosamine + Lipid X <=> UDP + Lipid A disaccharide (R04606, EC 2.4.1.182). Catalysed by lipid-A-disaccharide synthase: lpxB (DR64_3860).
6) Lipid A disaccharide => 2,3,2'3'-Tetrakis(3-hydroxytetradecanoyl)-D-glucosaminyl-1,6-beta-D-glucosamine 1,4'-bisphosphate. ATP + Lipid A disaccharide <=> ADP + 2,3,2'3'-Tetrakis(3-hydroxytetradecanoyl)-D-glucosaminyl-1,6-beta-D-glucosamine 1,4'-bisphosphate (R04657, EC 2.7.1.130). Catalysed by tetraacyldisaccharide 4'-kinase: lpxK (DR64_2934).
7) 2,3,2'3'-Tetrakis(3-hydroxytetradecanoyl)-D-glucosaminyl-1,6-beta-D-glucosamine 1,4'-bisphosphate => 3-Deoxy-D-manno-octulosonyl-lipid IV(A). 2,3,2'3'-Tetrakis(3-hydroxytetradecanoyl)-D-glucosaminyl-1,6-beta-D-glucosamine 1,4'-bisphosphate + CMP-3-deoxy-D-manno-octulosonate <=> 3-Deoxy-D-manno-octulosonyl-lipid IV(A) + CMP (R04658, EC 2.4.99.12). Catalysed by 3-deoxy-D-manno-octulosonic-acid transferase: DR64_1390.
8) 3-Deoxy-D-manno-octulosonyl-lipid IV(A) => KDO2-lipid IVA. 3-Deoxy-D-manno-octulosonyl-lipid IV(A) + CMP-3-deoxy-D-manno-octulosonate <=> KDO2-lipid IVA + CMP (R05074, EC 2.4.99.13). Catalysed by 3-deoxy-D-manno-octulosonic-acid transferase: DR64_1390.
9) KDO2-lipid IVA => Lauroyl-KDO2-lipid IV(A). Dodecanoyl-[acyl-carrier protein] + KDO2-lipid IVA <=> Lauroyl-KDO2-lipid IV(A) + Acyl-carrier protein (R05146, EC 2.3.1.241). Catalysed by Kdo2-lipid IVA lauroyltransferase/acyltransferase: DR64_6421, DR64_2049, DR64_4121.
10) Lauroyl-KDO2-lipid IV(A) => KDO2-lipid A. Reaction R05075. No gene is listed for this step.

## Further reactions
Lipid IVB => Deacyl-lipid IVB. Lipid IVB + H2O <=> Deacyl-lipid IVB + (R)-3-Hydroxymyristic acid (R12198, EC 3.1.1.-). Catalysed by lipid A 3-O-deacylase: DR64_8090, DR64_1822, DR64_3318.
2,3,2'3'-Tetrakis(3-hydroxytetradecanoyl)-D-glucosaminyl-1,6-beta-D-glucosamine 1,4'-bisphosphate => Deacyl-lipid IVA. 2,3,2'3'-Tetrakis(3-hydroxytetradecanoyl)-D-glucosaminyl-1,6-beta-D-glucosamine 1,4'-bisphosphate + H2O <=> Deacyl-lipid IVA + (R)-3-Hydroxymyristic acid (R12199, EC 3.1.1.-). Catalysed by lipid A 3-O-deacylase: DR64_8090, DR64_1822, DR64_3318.
KDO2-lipid A => (S)-2-Hydroxymyristate-modified lipid A. KDO2-lipid A + 2-Oxoglutarate + Oxygen <=> (S)-2-Hydroxymyristate-modified lipid A + Succinate + CO2 (R12210, EC 1.14.11.-). Catalysed by beta-hydroxylase: DR64_8089, DR64_4210.
D-Arabinose 5-phosphate => 3-Deoxy-D-manno-octulosonate 8-phosphate. 3-Deoxy-D-manno-octulosonate 8-phosphate + Orthophosphate <=> Phosphoenolpyruvate + D-Arabinose 5-phosphate + H2O (R03254, EC 2.5.1.55). Catalysed by 2-dehydro-3-deoxyphosphooctonate aldolase (KDO 8-P synthase): kdsA (DR64_3733).
3-Deoxy-D-manno-octulosonate 8-phosphate => 3-Deoxy-D-manno-octulosonate. 3-Deoxy-D-manno-octulosonate 8-phosphate + H2O <=> 3-Deoxy-D-manno-octulosonate + Orthophosphate (R03350, EC 3.1.3.45). Catalysed by 3-deoxy-D-manno-octulosonate 8-phosphate phosphatase (KDO 8-P phosphatase): DR64_1794.
3-Deoxy-D-manno-octulosonate => CMP-3-deoxy-D-manno-octulosonate. CTP + 3-Deoxy-D-manno-octulosonate <=> Diphosphate + CMP-3-deoxy-D-manno-octulosonate (R03351, EC 2.7.7.38). Catalysed by 3-deoxy-manno-octulosonate cytidylyltransferase (CMP-KDO synthetase): kdsB (DR64_2932).
Sedoheptulose 7-phosphate <=> D-glycero-beta-D-manno-Heptose 7-phosphate (R05645, EC 5.3.1.28). Catalysed by D-sedoheptulose 7-phosphate isomerase: gmhA (DR64_1988).
D-glycero-beta-D-manno-Heptose 7-phosphate => D-glycero-beta-D-manno-Heptose 1,7-bisphosphate. ATP + D-glycero-beta-D-manno-Heptose 7-phosphate <=> ADP + D-glycero-beta-D-manno-Heptose 1,7-bisphosphate (R05646, EC 2.7.1.167). Catalysed by D-glycero-beta-D-manno-heptose-7-phosphate kinase: rfaE (DR64_3148), rfaE (DR64_1405).
D-glycero-beta-D-manno-Heptose 1,7-bisphosphate => D-glycero-beta-D-manno-Heptose 1-phosphate. D-glycero-beta-D-manno-Heptose 1,7-bisphosphate + H2O <=> D-glycero-beta-D-manno-Heptose 1-phosphate + Orthophosphate (R05647, EC 3.1.3.82). Catalysed by D-glycero-D-manno-heptose 1,7-bisphosphate phosphatase: DR64_1691.
D-glycero-beta-D-manno-Heptose 1-phosphate => ADP-D-glycero-beta-D-manno-heptose. ATP + D-glycero-beta-D-manno-Heptose 1-phosphate <=> Diphosphate + ADP-D-glycero-beta-D-manno-heptose (R05644, EC 2.7.7.70). Catalysed by D-glycero-beta-D-manno-heptose 1-phosphate adenylyltransferase: rfaE (DR64_1906).
ADP-D-glycero-beta-D-manno-heptose <=> ADP-L-glycero-beta-D-manno-heptose (R05176, EC 5.1.3.20). Catalysed by ADP-L-glycero-D-manno-heptose 6-epimerase: rfaD (DR64_3149).
Sedoheptulose 7-phosphate <=> D-glycero-alpha-D-manno-Heptose 7-phosphate (R09769, EC 5.3.1.28). Catalysed by D-sedoheptulose 7-phosphate isomerase: gmhA.
D-glycero-alpha-D-manno-Heptose 1,7-bisphosphate => D-glycero-alpha-D-manno-Heptose 1-phosphate. D-glycero-alpha-D-manno-Heptose 1,7-bisphosphate + H2O <=> D-glycero-alpha-D-manno-Heptose 1-phosphate + Orthophosphate (R09771, EC 3.1.3.83). Catalysed by D-glycero-D-manno-heptose 1,7-bisphosphate phosphatase: DR64_1691.
Octadecanoyl-[acyl-carrier protein] + H. pylori KDO2-lipid IVA <=> Stearoyl-KDO2-lipid IVA + Acyl-carrier protein (R12193, EC 2.3.1.-). Catalysed by Kdo2-lipid IVA lauroyltransferase/acyltransferase: DR64_6421, DR64_2049, DR64_4121.
D-Arabinose 5-phosphate <=> D-Ribulose 5-phosphate (R01530, EC 5.3.1.13). Catalysed by arabinose-5-phosphate isomerase: DR64_1793.
3-Deoxy-D-manno-octulosonyl-lipid IV(A) + CMP-3-deoxy-D-manno-octulosonate <=> Di[3-deoxy-D-manno-octulosonyl]-lipid IV(A) + CMP (R06285, EC 2.4.99.13). Catalysed by 3-deoxy-D-manno-octulosonic-acid transferase: DR64_1390.

## Other genes on the map
rfaC (DR64_1392): lipopolysaccharide heptosyltransferase I [K02841; EC 2.4.99.23]
rfaC (DR64_1120): lipopolysaccharide heptosyltransferase I [K02841; EC 2.4.99.23]
rfaF (DR64_2852): lipopolysaccharide heptosyltransferase II [K02843; EC 2.4.99.24]

## Compounds on the reference map, across all species
UDP-N-acetyl-alpha-D-glucosamine; D-Ribulose 5-phosphate; Acyl-carrier protein; D-Arabinose 5-phosphate; 3-Deoxy-D-manno-octulosonate; Octadecanoyl-[acyl-carrier protein]; CMP-3-deoxy-D-manno-octulosonate; 3-Deoxy-D-manno-octulosonate 8-phosphate; UDP-2,3-bis(3-hydroxytetradecanoyl)glucosamine; UDP-3-O-(3-hydroxytetradecanoyl)-N-acetylglucosamine; Lipid X; 2,3,2'3'-Tetrakis(3-hydroxytetradecanoyl)-D-glucosaminyl-1,6-beta-D-glucosamine 1,4'-bisphosphate; Lipid A disaccharide; Dodecanoyl-[acyl-carrier protein]; Sedoheptulose 7-phosphate; Tetradecanoyl-[acp]; UDP-3-O-(3-hydroxytetradecanoyl)-D-glucosamine; 3-Deoxy-D-manno-octulosonyl-lipid IV(A); KDO2-lipid IVA; KDO2-lipid A; Lauroyl-KDO2-lipid IV(A); ADP-D-glycero-beta-D-manno-heptose; ADP-L-glycero-beta-D-manno-heptose; D-glycero-beta-D-manno-Heptose 7-phosphate; D-glycero-beta-D-manno-Heptose 1-phosphate; D-glycero-beta-D-manno-Heptose 1,7-bisphosphate; 4-O-Phospho-alpha-Kdo-(2->6)-lipid IVA; D-glycero-alpha-D-manno-Heptose 7-phosphate; D-glycero-alpha-D-manno-Heptose 1,7-bisphosphate; D-glycero-alpha-D-manno-Heptose 1-phosphate; GDP-D-glycero-alpha-D-manno-heptose; Lipid IIA; alpha-Kdo-(2->4)-alpha-Kdo-(2->6)-[4-P-L-Ara4N]-lipid A; (9Z)-Hexadec-9-enoyl-KDO2-lipid IV(A); KDO2-lipid A 1-diphosphate; PEtN-KDO2-lipid A; KDO2-lipid A 1-(2-aminoethyl diphosphate); KDO2-lipid A 1,4'-bis(2-aminoethyl diphosphate); Lipid IVB; Deacyl-lipid IVB; Deacyl-lipid IVA; H. pylori KDO2-lipid A; Palmitoleoyl-myristoyl-KDO2-lipid A; 3'-O-Deacylated KDO2-lipid A; C16-KDO2-lipid A; 1-Dephospho-KDO2-lipid A; 1-PEtN-KDO2-lipid A; 1-PEtN-KDO-lipid A; 4'-Dephosphorylated 1-PEtN-KDO-lipid A; H. pylori KDO-lipid A; Stearoyl-KDO2-lipid IVA; Lipid IIB; (S)-2-Hydroxymyristate-modified lipid A; H. pylori KDO2-lipid IVA

The pathway described above: Lipopolysaccharide biosynthesis - Paraburkholderia xenovorans LB400
KEGG pathway bxb00540
Class: Metabolism > Glycan biosynthesis and metabolism

Lipopolysaccharide (LPS) is the major component of the outer membrane of Gram-negative bacteria consisting of three domains: a hydrophobic anchor called lipid A, a non-repeating core oligosaccharide (OS) and a repetitive glycan polymer called O-antigen or O-polysaccharide (O-PS). The enzymes for the biosynthesis of lipid A are well conserved among Gram-negative bacterial species. The core OS connecting lipid A with O-antigen is divided into inner and outer parts. Five core types, K-12 and R1-R4, are identified in Escherichia coli, with the common inner part composed of Kdo (ketodeoxyoctulosonic acid) and Hep (heptose) residues and the outer part made of various sugar residues. O-antigen is the most variable part used for serotyping of pathogenic Escherichia coli, where about 170 types are known. All three domains are involved in toxicity, pathogenicity, antimicrobial resistance and other activities.

## Related pathways
Pentose phosphate pathway; Amino sugar and nucleotide sugar metabolism
